Lipoprotein biosynthesis (N-acyl transfer) in Amphritea opalescens

Class: Protein modification. Proteins placed by automatic annotation (unreviewed entries).

Member: apolipoprotein N-acyltransferase (EC 2.3.1.269). Genes: lnt (EH243_05010, A0A430KTX9)
  N-terminal S-1,2-diacyl-sn-glyceryl-L-cysteinyl-[lipoprotein] + a glycerophospholipid = N-acyl-S-1,2-diacyl-sn-glyceryl-L-cysteinyl-[lipoprotein] + a 2-acyl-sn-glycero-3-phospholipid + H(+) [RHEA:48228]
